# Arginine biosynthesis - Leptospira noguchii
KEGG pathway lno00220
Organism: Leptospira noguchii (Prokaryotes > Bacteria > Spirochaetota > Leptospira)
Genes are placed on KEGG's reference pathway by orthology. The organism may not use every step.
Class: Metabolism > Amino acid metabolism

[Ornithine biosynthesis, glutamate => ornithine (module M00028, complete in this genome)]
1) L-Glutamate => N-Acetyl-L-glutamate. Acetyl-CoA + L-Glutamate <=> CoA + N-Acetyl-L-glutamate (R00259, EC 2.3.1.1). Catalysed by glutamate N-acetyltransferase / amino-acid N-acetyltransferase: argJ (MAL08_16635).
2) N-Acetyl-L-glutamate => N-Acetyl-L-glutamate 5-phosphate. ATP + N-Acetyl-L-glutamate <=> ADP + N-Acetyl-L-glutamate 5-phosphate (R02649, EC 2.7.2.8). Catalysed by acetylglutamate kinase: MAL08_06555, argB (MAL08_18260).
3) N-Acetyl-L-glutamate 5-phosphate => N-Acetyl-L-glutamate 5-semialdehyde. N-Acetyl-L-glutamate 5-semialdehyde + Orthophosphate + NADP+ <=> N-Acetyl-L-glutamate 5-phosphate + NADPH + H+ (R03443, EC 1.2.1.38). Catalysed by N-acetyl-gamma-glutamyl-phosphate reductase: argC (MAL08_09375).
4) N-Acetyl-L-glutamate 5-semialdehyde => N-Acetylornithine. N-Acetylornithine + 2-Oxoglutarate <=> N-Acetyl-L-glutamate 5-semialdehyde + L-Glutamate (R02283, EC 2.6.1.11). Catalysed by acetylornithine/N-succinyldiaminopimelate aminotransferase: MAL08_09490.
5) N-Acetylornithine <=> L-Ornithine. N-Acetylornithine + L-Glutamate <=> L-Ornithine + N-Acetyl-L-glutamate (R02282, EC 2.3.1.35). Catalysed by glutamate N-acetyltransferase / amino-acid N-acetyltransferase: argJ.

[Arginine biosynthesis, glutamate => acetylcitrulline => arginine (module M00845, partly present)]
1) L-Glutamate => N-Acetyl-L-glutamate. Reaction R00259 (argJ), as in step 1 of module M00028.
2) N-Acetyl-L-glutamate => N-Acetyl-L-glutamate 5-phosphate. Reaction R02649 (MAL08_06555, argB), as in step 2 of module M00028.
3) N-Acetyl-L-glutamate 5-phosphate => N-Acetyl-L-glutamate 5-semialdehyde. Reaction R03443 (argC), as in step 3 of module M00028.
4) N-Acetyl-L-glutamate 5-semialdehyde => N-Acetylornithine. Reaction R02283 (MAL08_09490), as in step 4 of module M00028.
5) N-Acetylornithine + Carbamoyl phosphate => N-Acetyl-L-citrulline. Reaction R07245. No gene is listed for this step.
6) N-Acetyl-L-citrulline => L-Citrulline. Reaction R09107. No gene is listed for this step.
7) L-Citrulline + L-Aspartate => N-(L-Arginino)succinate. ATP + L-Citrulline + L-Aspartate <=> AMP + Diphosphate + N-(L-Arginino)succinate (R01954, EC 6.3.4.5). Catalysed by argininosuccinate synthase: MAL08_16880.
8) N-(L-Arginino)succinate => L-Arginine + Fumarate. N-(L-Arginino)succinate <=> Fumarate + L-Arginine (R01086, EC 4.3.2.1). Catalysed by argininosuccinate lyase: argH (MAL08_09855).

[Ornithine-ammonia cycle (module M00978, partly present)]
1) Ammonia => L-Glutamine. ATP + L-Glutamate + Ammonia <=> ADP + Orthophosphate + L-Glutamine (R00253, EC 6.3.1.2). Catalysed by glutamine synthetase: glnA (MAL08_12600).
2) L-Glutamine => Carbamoyl phosphate. 2 ATP + L-Glutamine + HCO3- + H2O <=> 2 ADP + Orthophosphate + L-Glutamate + Carbamoyl phosphate (R00575, EC 6.3.5.5). Catalysed by carbamoyl-phosphate synthase large subunit: carB (MAL08_14585); carbamoyl-phosphate synthase small subunit: carA (MAL08_06050).
3) Carbamoyl phosphate => L-Citrulline. Reaction R01398. No gene is listed for this step.
4) L-Citrulline => N-(L-Arginino)succinate. Reaction R01954 (MAL08_16880), as in step 7 of module M00845.
5) N-(L-Arginino)succinate => L-Arginine. Reaction R01086 (argH), as in step 8 of module M00845.
6) L-Arginine => CO2 + Ammonia. Reaction R13308. No gene is listed for this step.

[Further reactions]
  L-Glutamine => Ammonia. L-Glutamine + H2O <=> L-Glutamate + Ammonia (R00256, EC 3.5.1.2, 6.3.5.5). Catalysed by carbamoyl-phosphate synthase large subunit: carB; carbamoyl-phosphate synthase small subunit: carA; phosphoribosylformylglycinamidine synthase subunit PurQ / glutaminase: purQ (MAL08_03125).
  2-Oxoglutarate => L-Glutamate. L-Aspartate + 2-Oxoglutarate <=> Oxaloacetate + L-Glutamate (R00355, EC 2.6.1.1). Catalysed by aspartate aminotransferase: MAL08_09595.

[Modules complete in this genome]
  Ornithine biosynthesis, glutamate => ornithine (M00028)
